(R)-pantothenate biosynthesis in Klebsiella terrigena

Class: Cofactor biosynthesis. Proteins placed by automatic annotation (unreviewed entries).

Sub-pathway: (R)-pantoate from 3-methyl-2-oxobutanoate
Step 1 of 2: 3-methyl-2-oxobutanoate hydroxymethyltransferase (EC 2.1.2.11). Genes: panB (NCTC9997_05136, A0A1V2BM32)
  (6R)-5,10-methylene-5,6,7,8-tetrahydrofolate + 3-methyl-2-oxobutanoate + H2O = 2-dehydropantoate + (6S)-5,6,7,8-tetrahydrofolate [RHEA:11824]
Step 2 of 2: 2-dehydropantoate 2-reductase (EC 1.1.1.169). Genes: panE (NCTC9997_04883, A0A485B2H2), NCTC9997_03615 (A0A7Z9CSV1)
  (R)-pantoate + NADP(+) = 2-dehydropantoate + NADPH + H(+) [RHEA:16233]

Sub-pathway: beta-alanine from L-aspartate
Step 1 of 1: aspartate 1-decarboxylase (EC 4.1.1.11). Genes: panD (NCTC9997_05138, A0A1V2BM43)
  L-aspartate + H(+) = beta-alanine + CO2 [RHEA:19497]

Sub-pathway: (R)-pantothenate from (R)-pantoate and beta-alanine
Step 1 of 1: pantoate--beta-alanine ligase (AMP-forming) (EC 6.3.2.1). Genes: panC (NCTC9997_05137, A0A7Z8ZFK8)
  (R)-pantoate + beta-alanine + ATP = (R)-pantothenate + AMP + diphosphate + H(+) [RHEA:10912]
